Starch metabolism in Caloramator quimbayensis USBA 833
Subsystem of EMBL GEMs Caloramator quimbayensis USBA 833, a genome-scale metabolic model of Caloramator quimbayensis USBA 833. It holds 3 reactions and 2 genes.
The model file names no subsystems; reactions are grouped by the subsystem or pathway that their identifiers have in BiGG, VMH, KEGG or MetaCyc, so a group may be only a fragment of its pathway.

reaction | equation | compartment | EC | gene rule | PMID
Starch hydrolysis by alpha-1,4-amylase and alpha-1,6 pullulanase | 499 H2O + Starch n=1200 repeat units (300 repeat units amylose, 900 repeat units amylopectin, corresponds to potatoe starch) => 100 D-Glucose + 100 Maltose + 300 Maltotriose | extracellular space | - | WP_078696402.1 and WP_078696626.1 | -
Amylose hydrolysis by alpha-1,4-amylase | 199 H2O + Amylose (n=300 repeat units, alpha-1,4-glc) => 100 D-Glucose + 100 Maltose | extracellular space | - | WP_078696626.1 | -
Pullulane hydrolysis by alpha-1,6 pullulanase and ? | 399 H2O + Pullulan (n=1200 repeat units, alpha-1,4 and alph-1,6 bounds) => 400 Maltotriose | extracellular space | - | WP_078696402.1 | -

Genes: WP_078696402.1, WP_078696626.1